Trehalose biosynthesis in Candidatus Phaeomarinibacter ectocarpi

Class: Glycan biosynthesis. Proteins placed by automatic annotation (unreviewed entries).

Member: alpha,alpha-trehalose-phosphate synthase (UDP-forming) (EC 2.4.1.15). Genes: BN1012_Phect46 (X5MK55)
  D-glucose 6-phosphate + UDP-alpha-D-glucose = alpha,alpha-trehalose 6-phosphate + UDP + H(+) [RHEA:18889]
Member: trehalose-phosphatase (EC 3.1.3.12). Genes: BN1012_Phect2128 (X5MNR7)
  alpha,alpha-trehalose 6-phosphate + H2O = alpha,alpha-trehalose + phosphate [RHEA:23420]
